Organism: Odoribacter splanchnicus DSM 20712. Proteins placed by automatic annotation (unreviewed entries).

Sub-pathway: sn-glycerol 3-phosphate from glycerol
Step 1 of 1: glycerol kinase (EC 2.7.1.30). Genes: glpK (Odosp_3322, F9Z9L4)
  glycerol + ATP = sn-glycerol 3-phosphate + ADP + H(+) [RHEA:21644]

Sub-pathway: glycerone phosphate from sn-glycerol 3-phosphate (anaerobic route)
Step 1 of 1: glycerol-3-phosphate dehydrogenase (EC 1.1.5.3). Genes: Odosp_3326 (F9Z9L8)
  a quinone + sn-glycerol 3-phosphate = dihydroxyacetone phosphate + a quinol [RHEA:18977]

Pathway: glycerol degradation via glycerol kinase pathway (polyol metabolism) in Odoribacter splanchnicus DSM 20712.
